Regulon: Cucsa.302760 targets
Species: Cucumis sativus
Database: PlantRegMap
Method: promoter scan with the factor's binding motif, no further support

Genes with the motif in their promoter (614):
Cucsa.377880 Cucsa.174080 Cucsa.092460 Cucsa.095560 Cucsa.142940 Cucsa.127020 Cucsa.068360 Cucsa.184510 Cucsa.256910 Cucsa.116640 Cucsa.255270 Cucsa.275710 Cucsa.259860 Cucsa.106380 Cucsa.267140 Cucsa.163660 Cucsa.202050 Cucsa.220000 Cucsa.159990 Cucsa.307020 Cucsa.104260 Cucsa.126880 Cucsa.011170 Cucsa.011290 Cucsa.201290
Cucsa.011090 Cucsa.116740 Cucsa.283980 Cucsa.307120 Cucsa.089790 Cucsa.198740 Cucsa.197670 Cucsa.285530 Cucsa.255520 Cucsa.353810 Cucsa.024120 Cucsa.089070 Cucsa.077190 Cucsa.165190 Cucsa.302450 Cucsa.170720 Cucsa.179990 Cucsa.259720 Cucsa.310930 Cucsa.126300 Cucsa.325210 Cucsa.366600 Cucsa.148280 Cucsa.126910 Cucsa.105190
Cucsa.362050 Cucsa.166070 Cucsa.148630 Cucsa.310430 Cucsa.068340 Cucsa.359180 Cucsa.311740 Cucsa.077640 Cucsa.307200 Cucsa.078820 Cucsa.092190 Cucsa.203600 Cucsa.142400 Cucsa.069380 Cucsa.044810 Cucsa.130030 Cucsa.321120 Cucsa.160220 Cucsa.278460 Cucsa.367210 Cucsa.130830 Cucsa.165120 Cucsa.234110 Cucsa.352470 Cucsa.255120
Cucsa.115480 Cucsa.245670 Cucsa.375220 Cucsa.029540 Cucsa.162450 Cucsa.212560 Cucsa.200440 Cucsa.091850 Cucsa.096250 Cucsa.388490 Cucsa.242470 Cucsa.310880 Cucsa.194260 Cucsa.252790 Cucsa.381310 Cucsa.356310 Cucsa.050820 Cucsa.259140 Cucsa.357540 Cucsa.271710 Cucsa.350700 Cucsa.198820 Cucsa.088530 Cucsa.088630 Cucsa.238240
Cucsa.299790 Cucsa.395710 Cucsa.147640 Cucsa.232550 Cucsa.012790 Cucsa.340970 Cucsa.202030 Cucsa.158140 Cucsa.286620 Cucsa.037160 Cucsa.005310 Cucsa.325790 Cucsa.273930 Cucsa.120680 Cucsa.161350 Cucsa.044630 Cucsa.328650 Cucsa.084840 Cucsa.166360 Cucsa.359700 Cucsa.367270 Cucsa.301820 Cucsa.114320 Cucsa.091560 Cucsa.090330
Cucsa.178330 Cucsa.158870 Cucsa.377800 Cucsa.374310 Cucsa.147710 Cucsa.237030 Cucsa.169270 Cucsa.014020 Cucsa.331900 Cucsa.202260 Cucsa.148110 Cucsa.132500 Cucsa.247050 Cucsa.119290 Cucsa.105880 Cucsa.381800 Cucsa.165380 Cucsa.366430 Cucsa.232060 Cucsa.340120 Cucsa.311080 Cucsa.079360 Cucsa.200420 Cucsa.236070 Cucsa.078930
Cucsa.385390 Cucsa.333430 Cucsa.377690 Cucsa.130070 Cucsa.321570 Cucsa.260380 Cucsa.308150 Cucsa.326120 Cucsa.119980 Cucsa.272070 Cucsa.378560 Cucsa.284160 Cucsa.183080 Cucsa.285090 Cucsa.105440 Cucsa.078520 Cucsa.252110 Cucsa.078220 Cucsa.102800 Cucsa.049060 Cucsa.385310 Cucsa.257730 Cucsa.151320 Cucsa.303780 Cucsa.254590
Cucsa.079810 Cucsa.383690 Cucsa.246950 Cucsa.365130 Cucsa.198530 Cucsa.385070 Cucsa.098720 Cucsa.135390 Cucsa.254410 Cucsa.045840 Cucsa.124020 Cucsa.359620 Cucsa.112820 Cucsa.234260 Cucsa.124030 Cucsa.184630 Cucsa.244640 Cucsa.259620 Cucsa.099910 Cucsa.337400 Cucsa.314450 Cucsa.289460 Cucsa.285260 Cucsa.065780 Cucsa.310840
Cucsa.107060 Cucsa.038020 Cucsa.195140 Cucsa.088120 Cucsa.212900 Cucsa.197100 Cucsa.185790 Cucsa.201320 Cucsa.362510 Cucsa.078370 Cucsa.087670 Cucsa.308470 Cucsa.119040 Cucsa.338170 Cucsa.308160 Cucsa.213120 Cucsa.258280 Cucsa.097090 Cucsa.154470 Cucsa.129060 Cucsa.144380 Cucsa.071060 Cucsa.060530 Cucsa.317650 Cucsa.290260
Cucsa.128200 Cucsa.286460 Cucsa.165210 Cucsa.298420 Cucsa.103350 Cucsa.239740 Cucsa.200460 Cucsa.160320 Cucsa.109130 Cucsa.278970 Cucsa.019590 Cucsa.124600 Cucsa.164240 Cucsa.115670 Cucsa.286480 Cucsa.148020 Cucsa.303590 Cucsa.241600 Cucsa.042170 Cucsa.078630 Cucsa.388470 Cucsa.394640 Cucsa.286550 Cucsa.176090 Cucsa.142740
Cucsa.127070 Cucsa.044490 Cucsa.331920 Cucsa.136230 Cucsa.160610 Cucsa.253030 Cucsa.136390 Cucsa.237960 Cucsa.327990 Cucsa.105360 Cucsa.177410 Cucsa.105370 Cucsa.089980 Cucsa.341260 Cucsa.201860 Cucsa.152080 Cucsa.359640 Cucsa.055300 Cucsa.035040 Cucsa.132430 Cucsa.338240 Cucsa.256420 Cucsa.043260 Cucsa.284660 Cucsa.046260
Cucsa.332700 Cucsa.213810 Cucsa.185810 Cucsa.258520 Cucsa.207390 Cucsa.007350 Cucsa.288750 Cucsa.300630 Cucsa.083680 Cucsa.099590 Cucsa.234170 Cucsa.078550 Cucsa.259220 Cucsa.198150 Cucsa.127590 Cucsa.364800 Cucsa.107960 Cucsa.302480 Cucsa.178130 Cucsa.274750 Cucsa.251270 Cucsa.248480 Cucsa.302970 Cucsa.054170 Cucsa.184270
Cucsa.334680 Cucsa.312170 Cucsa.012680 Cucsa.338950 Cucsa.257250 Cucsa.253390 Cucsa.271930 Cucsa.259010 Cucsa.047670 Cucsa.032330 Cucsa.132410 Cucsa.292670 Cucsa.069440 Cucsa.327690 Cucsa.049870 Cucsa.165010 Cucsa.047030 Cucsa.254860 Cucsa.126640 Cucsa.121950 Cucsa.198330 Cucsa.256530 Cucsa.364160 Cucsa.219730 Cucsa.212660
Cucsa.073180 Cucsa.285800 Cucsa.094100 Cucsa.254300 Cucsa.378680 Cucsa.167180 Cucsa.094640 Cucsa.352870 Cucsa.123210 Cucsa.362840 Cucsa.271220 Cucsa.118480 Cucsa.245750 Cucsa.352510 Cucsa.010610 Cucsa.176420 Cucsa.109430 Cucsa.271310 Cucsa.090880 Cucsa.106700 Cucsa.136570 Cucsa.263460 Cucsa.295150 Cucsa.366550 Cucsa.109110
Cucsa.083940 Cucsa.043650 Cucsa.363580 Cucsa.126320 Cucsa.029900 Cucsa.242750 Cucsa.332720 Cucsa.213560 Cucsa.238320 Cucsa.239550 Cucsa.311580 Cucsa.149450 Cucsa.160570 Cucsa.026480 Cucsa.307050 Cucsa.254770 Cucsa.185570 Cucsa.303040 Cucsa.395100 Cucsa.090970 Cucsa.365730 Cucsa.184800 Cucsa.142050 Cucsa.323330 Cucsa.197120
Cucsa.047190 Cucsa.362520 Cucsa.044400 Cucsa.059750 Cucsa.160350 Cucsa.041740 Cucsa.046120 Cucsa.253190 Cucsa.201880 Cucsa.265870 Cucsa.049900 Cucsa.138690 Cucsa.058200 Cucsa.085720 Cucsa.112000 Cucsa.048780 Cucsa.116310 Cucsa.065940 Cucsa.217870 Cucsa.106600 Cucsa.107280 Cucsa.113480 Cucsa.124420 Cucsa.176110 Cucsa.236990
Cucsa.077480 Cucsa.342110 Cucsa.342940 Cucsa.249950 Cucsa.385260 Cucsa.135840 Cucsa.128080 Cucsa.274390 Cucsa.092400 Cucsa.167170 Cucsa.031560 Cucsa.280990 Cucsa.301860 Cucsa.116650 Cucsa.356030 Cucsa.171670 Cucsa.108500 Cucsa.288810 Cucsa.120320 Cucsa.260160 Cucsa.228240 Cucsa.305380 Cucsa.089050 Cucsa.338130 Cucsa.089370
Cucsa.337780 Cucsa.200260 Cucsa.142490 Cucsa.338640 Cucsa.095980 Cucsa.114790 Cucsa.132730 Cucsa.300500 Cucsa.149980 Cucsa.378390 Cucsa.365960 Cucsa.050460 Cucsa.293920 Cucsa.115190 Cucsa.307780 Cucsa.046240 Cucsa.310450 Cucsa.124340 Cucsa.146720 Cucsa.207400 Cucsa.046500 Cucsa.326660 Cucsa.139800 Cucsa.091570 Cucsa.392070
Cucsa.130280 Cucsa.123970 Cucsa.107350 Cucsa.056030 Cucsa.148180 Cucsa.259420 Cucsa.160080 Cucsa.282690 Cucsa.116610 Cucsa.104480 Cucsa.236500 Cucsa.120100 Cucsa.104190 Cucsa.219990 Cucsa.283440 Cucsa.345890 Cucsa.307060 Cucsa.132680 Cucsa.250240 Cucsa.328180 Cucsa.044730 Cucsa.370350 Cucsa.340570 Cucsa.023970 Cucsa.205470
Cucsa.396130 Cucsa.103890 Cucsa.284410 Cucsa.236170 Cucsa.165870 Cucsa.307430 Cucsa.286440 Cucsa.211600 Cucsa.198930 Cucsa.086900 Cucsa.334300 Cucsa.075600 Cucsa.040350 Cucsa.359710 Cucsa.326640 Cucsa.103540 Cucsa.079590 Cucsa.304230 Cucsa.309470 Cucsa.018350 Cucsa.195630 Cucsa.342230 Cucsa.258760 Cucsa.125000 Cucsa.103170
Cucsa.193260 Cucsa.127860 Cucsa.035240 Cucsa.114820 Cucsa.043090 Cucsa.341940 Cucsa.282050 Cucsa.116700 Cucsa.250560 Cucsa.342120 Cucsa.340000 Cucsa.394980 Cucsa.107800 Cucsa.185690 Cucsa.313620 Cucsa.156890 Cucsa.234180 Cucsa.121690 Cucsa.063780 Cucsa.232250 Cucsa.146730 Cucsa.068320 Cucsa.129630 Cucsa.202990 Cucsa.302220
Cucsa.318640 Cucsa.123320 Cucsa.241570 Cucsa.095040 Cucsa.003200 Cucsa.299560 Cucsa.271050 Cucsa.130790 Cucsa.320620 Cucsa.219150 Cucsa.247020 Cucsa.255820 Cucsa.123330 Cucsa.396070 Cucsa.237820 Cucsa.016480 Cucsa.285200 Cucsa.247870 Cucsa.102870 Cucsa.166080 Cucsa.037200 Cucsa.283320 Cucsa.364940 Cucsa.041830 Cucsa.339510
Cucsa.388290 Cucsa.395760 Cucsa.330080 Cucsa.366570 Cucsa.379890 Cucsa.292330 Cucsa.011150 Cucsa.096010 Cucsa.095710 Cucsa.271370 Cucsa.321480 Cucsa.366530 Cucsa.334230 Cucsa.334190 Cucsa.084520 Cucsa.092410 Cucsa.043100 Cucsa.085570 Cucsa.228800 Cucsa.193060 Cucsa.102490 Cucsa.116360 Cucsa.180730 Cucsa.124320 Cucsa.175350
Cucsa.122400 Cucsa.139450 Cucsa.300300 Cucsa.121740 Cucsa.165300 Cucsa.282950 Cucsa.272390 Cucsa.175690 Cucsa.042700 Cucsa.197790 Cucsa.166750 Cucsa.321000 Cucsa.323250 Cucsa.137060 Cucsa.102480 Cucsa.027410 Cucsa.363980 Cucsa.085240 Cucsa.363720 Cucsa.242780 Cucsa.161130 Cucsa.102960 Cucsa.160020 Cucsa.357550 Cucsa.321690
Cucsa.357480 Cucsa.130670 Cucsa.383220 Cucsa.318750 Cucsa.333890 Cucsa.218180 Cucsa.360690 Cucsa.248830 Cucsa.362870 Cucsa.258900 Cucsa.119270 Cucsa.338120 Cucsa.367260 Cucsa.232600
